A KEGG organism pathway
Organism: Coturnix japonica (Japanese quail) (Eukaryotes > Animals > Birds > Galliformes)
The steps and any description are KEGG's general ones. This genome's genes are matched to them by orthology.

[Interactions and regulation (reference wiring, genes placed by orthology)]
* L-Noradrenaline activates ADRB1 and ADRB2.
* ADRB1 activates GNAS.
* GNAS activates ADCY1 group (ADCY1, ADCY2, ADCY3, ADCY5, ADCY6, ADCY7, ADCY8, ADCY9).
* ADCY1 group activates RAPGEF3/RAPGEF4.
* RAPGEF3/RAPGEF4 activates MAPK11 group (MAPK11, MAPK12, MAPK13, MAPK14).
* ADRB2 activates GNAS and GNAI1/GNAI2/GNAI3.
* GNAI1/GNAI2/GNAI3 activates MAPK1 and PIK3CG/PIK3R5/PIK3R6.
* PIK3CG/PIK3R5/PIK3R6 activates AKT1/AKT3/107307290 [AKT].
* L-Adrenaline activates ADRB1 and ADRB2.
* Isoproterenol activates ADRB1 and ADRB2.
* KCNK2 binds POPDC1/POPDC2/POPDC3.
* 3',5'-Cyclic AMP activates PRKACB and POPDC1/POPDC2/POPDC3.
* PRKACB activates ATP1A1 group (ATP1A1, ATP1A3, ATP1B1, ATP1B4, ATP1B3, FXYD2, 107324341 [ATP1A], 107307581 [ATP1B]), SLC9A1, KCNQ1/KCNE1, ATP2B1/ATP2B4/ATP2B2, SLC8A2/SLC8A3/SLC8A1, SCN4B/107308775 [SCN5A], CACNA1C group (CACNA1C, CACNA1D, CACNA1S, CACNB1, CACNB2, CACNB3, CACNB4, CACNA2D1, CACNA2D2, CACNA2D3, CACNA2D4, CACNG1, CACNG2, CACNG3, CACNG4, CACNG5, 107307822 [CACNG7]), RYR2, TNNI3, PLN, PPP1R1A and CREB1 group (CREB1, ATF2, ATF4, CREB3L2, CREB3L1, CREB3L3, CREB3, CREB5) by phosphorylation.
* TNNI3 binds TPM1 group (TPM1, TPM2, TPM3, TPM4).
* TPM1 group binds ACTC1/ACTA1/107314384 [ACTC1].
* ACTC1/ACTA1/107314384 [ACTC1] binds MYL2 group (MYL2, MYL3, MYL4, 107306777 [MYH6_7], 107322603 [MYH6_7]).
* PLN binds ATP2A3/ATP2A2.
* PPP1R1A inhibits PPP1CA/PPP1CB/PPP1CC.
* PPP1CA/PPP1CB/PPP1CC activates PLN by dephosphorylation.
* PPP2CB group (PPP2CB, PPP2CA, PPP2R2D, PPP2R2C, PPP2R2A, PPP2R2B, PPP2R3B, PPP2R3A, PPP2R3C, PPP2R5C, PPP2R5E, PPP2R5D, PPP2R5A, 107307645 [PPP2R1]) inhibits CACNA1C group and RYR2 by dephosphorylation.
* Calcium cation activates CALM1 group (CALM1, CALM2, CALML4, 107312134 [CALM]) and RYR2.
* CALM1 group activates CAMK2D group (CAMK2D, CAMK2G, CAMK2B, CAMK2A).
* CAMK2D group activates SCN4B/107308775 [SCN5A], CACNA1C group and RYR2 by phosphorylation.
* PPP1CA/PPP1CB/PPP1CC inhibits CACNA1C group and RYR2 by dephosphorylation.
* Calcium cation binds TNNC1.
* TNNC1 binds TNNT2 and TNNI3.
* TNNT2 binds TNNI3.
* TNNT2 dissociates from ACTC1/ACTA1/107314384 [ACTC1].
* PPP2CB group inhibits PPP1R1A by dephosphorylation.
* CREM inhibits BCL2 and CREB1 group.
* L-Noradrenaline activates ADRA1A/ADRA1B/ADRA1D.
* ADRA1A/ADRA1B/ADRA1D activates 107306232 [GNAQ].
* 107306232 [GNAQ] activates PLCB3 group (PLCB3, PLCB4, PLCB1, PLCB2).
* PLCB3 group activates Diacylglycerol and D-myo-Inositol 1,4,5-trisphosphate.
* Diacylglycerol activates PRKCA.
* PRKCA activates PPP1R1A by phosphorylation.
* PRKCA activates MAPK1.
* MAPK1 activates RPS6KA5.
* RPS6KA5 activates CREB1 group by phosphorylation.
* L-Adrenaline activates ADRA1A/ADRA1B/ADRA1D.
* AGT activates AGTR1/AGTR2.
* AGTR1/AGTR2 activates 107306232 [GNAQ].
* PPP2CB group inhibits TNNI3 by dephosphorylation.
* Calcium cation activates PRKCA.

[Genes]
* ADRB1 (107316142): beta-1 adrenergic receptor [K04141]
* ADRB2 (107320450): beta-2 adrenergic receptor [K04142]
* GNAS (107323051): guanine nucleotide-binding protein G(s) subunit alpha isoform X1 [K04632]
* ADCY1 (107309766): adenylate cyclase type 1 [K08041; EC 4.6.1.1]
* ADCY2 (107309543): LOW QUALITY PROTEIN: adenylate cyclase type 2 [K08042; EC 4.6.1.1]
* ADCY3 (107312346): adenylate cyclase type 3 isoform X3 [K08043; EC 4.6.1.1]
* ADCY5 (107316827): LOW QUALITY PROTEIN: adenylate cyclase type 5 [K08045; EC 4.6.1.1]
* ADCY6 (107307087): LOW QUALITY PROTEIN: adenylate cyclase type 6 [K08046; EC 4.6.1.1]
* ADCY7 (107319017): adenylate cyclase type 7 isoform X1 [K08047; EC 4.6.1.1]
* ADCY8 (107310566): adenylate cyclase type 8 isoform X1 [K08048; EC 4.6.1.1]
* ADCY9 (107320968): adenylate cyclase type 9 isoform X1 [K08049; EC 4.6.1.1]
* POPDC1 (107311837): blood vessel epicardial substance isoform X1 [K21108]
* POPDC2 (107319762): popeye domain-containing protein 2 isoform X1 [K26206]
* POPDC3 (107311839): popeye domain-containing protein 3 [K26207]
* KCNK2 (107311088): potassium channel subfamily K member 2 isoform X1 [K04913]
* PRKACB (107317471): cAMP-dependent protein kinase catalytic subunit beta isoform X1 [K04345; EC 2.7.11.11]
* ATP1A1 (107319786): sodium/potassium-transporting ATPase subunit alpha-1 [K01539; EC 7.2.2.13]
* ATP1A3 (107307592): sodium/potassium-transporting ATPase subunit alpha-3-like [K01539; EC 7.2.2.13]
* 107324341: sodium/potassium-transporting ATPase subunit alpha-2 [K01539; EC 7.2.2.13]
* 107307581: sodium/potassium-transporting ATPase subunit beta-2 [K01540]
* ATP1B1 (107319960): sodium/potassium-transporting ATPase subunit beta-1 [K01540]
* ATP1B4 (107312918): protein ATP1B4 isoform X2 [K01540]
* ATP1B3 (107318078): sodium/potassium-transporting ATPase subunit beta-3 [K01540]
* FXYD2 (107324264): sodium/potassium-transporting ATPase subunit gamma [K01538]
* SLC9A1 (107323990): sodium/hydrogen exchanger 1 [K05742]
* KCNQ1 (107314570): potassium voltage-gated channel subfamily KQT member 1 [K04926]
* KCNE1 (107323195): potassium voltage-gated channel subfamily E member 1 [K04894]
* ATP2B1 (107311305): plasma membrane calcium-transporting ATPase 1 isoform X1 [K05850; EC 7.2.2.10]
* ATP2B4 (107324889): plasma membrane calcium-transporting ATPase 4 isoform X1 [K05850; EC 7.2.2.10]
* ATP2B2 (107319666): plasma membrane calcium-transporting ATPase 2 isoform X1 [K05850; EC 7.2.2.10]
* SLC8A2 (107307098): sodium/calcium exchanger 2 [K05849]
* SLC8A3 (107314907): sodium/calcium exchanger 3 isoform X3 [K05849]
* SLC8A1 (107310925): sodium/calcium exchanger 1 isoform X1 [K05849]
* 107308775: sodium channel protein type 5 subunit alpha-like isoform X1 [K04838]
* SCN4B (107324153): LOW QUALITY PROTEIN: sodium channel subunit beta-4 [K04848]
* CACNA1C (107315213): voltage-dependent L-type calcium channel subunit alpha-1C [K04850]
* CACNA1D (107319871): voltage-dependent L-type calcium channel subunit alpha-1D isoform X1 [K04851]
* CACNA1S (107324611): voltage-dependent L-type calcium channel subunit alpha-1S [K04857]
* CACNB1 (107325250): voltage-dependent L-type calcium channel subunit beta-1 [K04862]
* CACNB2 (107309036): voltage-dependent L-type calcium channel subunit beta-2 isoform X1 [K04863]
* CACNB3 (107307084): voltage-dependent L-type calcium channel subunit beta-3 [K04864]
* CACNB4 (107316971): voltage-dependent L-type calcium channel subunit beta-4 isoform X1 [K04865]
* CACNA2D1 (107321641): voltage-dependent calcium channel subunit alpha-2/delta-1 isoform X1 [K04858]
* CACNA2D2 (107319584): voltage-dependent calcium channel subunit alpha-2/delta-2 isoform X2 [K04859]
* CACNA2D3 (107320005): voltage-dependent calcium channel subunit alpha-2/delta-3 isoform X1 [K04860]
* CACNA2D4 (107314869): voltage-dependent calcium channel subunit alpha-2/delta-4 isoform X1 [K04861]
* CACNG1 (107321992): voltage-dependent calcium channel gamma-1 subunit [K04866]
* CACNG2 (107313713): voltage-dependent calcium channel gamma-2 subunit isoform X1 [K04867]
* CACNG3 (107320780): voltage-dependent calcium channel gamma-3 subunit [K04868]
* CACNG4 (107321989): voltage-dependent calcium channel gamma-4 subunit [K04869]
* CACNG5 (107321991): voltage-dependent calcium channel gamma-5 subunit isoform X1 [K04870]
* 107307822: LOW QUALITY PROTEIN: voltage-dependent calcium channel gamma-7 subunit-like [K04872]
* 107312134: calmodulin, striated muscle [K02183]
* CALM1 (107315214): calmodulin-1 [K02183]
* CALM2 (107311165): calmodulin-2 [K02183]
* CALML4 (107318948): calmodulin-like protein 4 [K02183]
* CAMK2D (107313595): calcium/calmodulin-dependent protein kinase type II subunit delta isoform X1 [K04515; EC 2.7.11.17]
* CAMK2G (107315812): calcium/calmodulin-dependent protein kinase type II subunit gamma isoform X8 [K04515; EC 2.7.11.17]
* CAMK2B (107323605): calcium/calmodulin-dependent protein kinase type II subunit beta [K04515; EC 2.7.11.17]
* CAMK2A (107320147): calcium/calmodulin-dependent protein kinase type II subunit alpha isoform X1 [K04515; EC 2.7.11.17]
* RYR2 (107311396): ryanodine receptor 2 [K04962]
* PPP2CB (107313198): serine/threonine-protein phosphatase 2A catalytic subunit beta isoform [K04382; EC 3.1.3.16]
* PPP2CA (107320210): serine/threonine-protein phosphatase 2A catalytic subunit alpha isoform [K04382; EC 3.1.3.16]
* 107307645: LOW QUALITY PROTEIN: serine/threonine-protein phosphatase 2A 65 kDa regulatory subunit A alpha isoform-like [K03456]
* PPP2R2D (107316269): serine/threonine-protein phosphatase 2A 55 kDa regulatory subunit B delta isoform [K04354]
* PPP2R2C (107314026): protein phosphatase 2, regulatory subunit B, gamma [K04354]
* PPP2R2A (107323661): serine/threonine-protein phosphatase 2A 55 kDa regulatory subunit B alpha isoform isoform X1 [K04354]
* PPP2R2B (107320040): LOW QUALITY PROTEIN: serine/threonine-protein phosphatase 2A 55 kDa regulatory subunit B beta isoform [K04354]
* PPP2R3B (107307817): LOW QUALITY PROTEIN: serine/threonine-protein phosphatase 2A regulatory subunit B'' subunit beta [K11583]
* PPP2R3A (107317849): serine/threonine-protein phosphatase 2A regulatory subunit B'' subunit alpha isoform X1 [K11583]
* PPP2R3C (107315037): serine/threonine-protein phosphatase 2A regulatory subunit B'' subunit gamma [K11583]
* PPP2R5C (107315271): serine/threonine-protein phosphatase 2A 56 kDa regulatory subunit gamma isoform isoform X2 [K11584]
* PPP2R5E (107315349): serine/threonine-protein phosphatase 2A 56 kDa regulatory subunit epsilon isoform isoform X1 [K11584]
* PPP2R5D (107310741): serine/threonine-protein phosphatase 2A 56 kDa regulatory subunit delta isoform isoform X1 [K11584]
* PPP2R5A (107311075): serine/threonine-protein phosphatase 2A 56 kDa regulatory subunit alpha isoform isoform X1 [K11584]
* PPP1CA (107314245): serine/threonine-protein phosphatase PP1-alpha catalytic subunit [K06269; EC 3.1.3.16]
* PPP1CB (107311180): serine/threonine-protein phosphatase PP1-beta catalytic subunit [K06269; EC 3.1.3.16]
* PPP1CC (107321188): serine/threonine-protein phosphatase PP1-gamma catalytic subunit [K06269; EC 3.1.3.16]
* TNNC1 (107319557): troponin C, slow skeletal and cardiac muscles [K05865]
* TNNI3 (107307234): troponin I, cardiac muscle [K12044]
* TNNT2 (107324651): troponin T, cardiac muscle isoform X1 [K12045]
* TPM1 (107318467): tropomyosin alpha-1 chain isoform X1 [K10373]
* TPM2 (107305811): tropomyosin beta chain isoform X5 [K10374]
* TPM3 (107324478): tropomyosin alpha-3 chain isoform X1 [K09290]
* TPM4 (107325494): tropomyosin alpha-4 chain isoform X1 [K10375]
* ACTC1 (107314994): actin, alpha cardiac muscle 1 [K12314]
* 107314384: actin, alpha skeletal muscle B-like [K12314]
* ACTA1 (107311421): actin, alpha skeletal muscle [K12314]
* 107306777: LOW QUALITY PROTEIN: myosin-7-like [K17751]
* 107322603: LOW QUALITY PROTEIN: myosin-7-like [K17751]
* MYL2 (107321507): myosin regulatory light chain 2, ventricular/cardiac muscle isoform [K10351]
* MYL3 (107308825): myosin light chain 3 [K12749]
* MYL4 (107325141): myosin light chain 4 isoform X2 [K12750]
* PLN (107311818): cardiac phospholamban [K05852]
* ATP2A3 (107322650): sarcoplasmic/endoplasmic reticulum calcium ATPase 3 isoform X1 [K05853; EC 7.2.2.10]
* ATP2A2 (107321126): sarcoplasmic/endoplasmic reticulum calcium ATPase 2 isoform X1 [K05853; EC 7.2.2.10]
* AGT (107311450): angiotensinogen [K09821]
* AGTR1 (107318295): type-1 angiotensin II receptor [K04166]
* AGTR2 (107312628): type-2 angiotensin II receptor [K04167]
* ADRA1A (107323705): alpha-1A adrenergic receptor [K04135]
* ADRA1B (107320332): alpha-1B adrenergic receptor [K04136]
* ADRA1D (107314122): alpha-1D adrenergic receptor isoform X1 [K04137]
* 107306232: guanine nucleotide-binding protein G(q) subunit alpha [K04634]
* PLCB3 (107307599): LOW QUALITY PROTEIN: 1-phosphatidylinositol 4,5-bisphosphate phosphodiesterase beta-3-like [K05858; EC 3.1.4.11]
* PLCB4 (107310934): 1-phosphatidylinositol 4,5-bisphosphate phosphodiesterase beta-4 isoform X1 [K05858; EC 3.1.4.11]
* PLCB1 (107310953): 1-phosphatidylinositol 4,5-bisphosphate phosphodiesterase beta-1 isoform X1 [K05858; EC 3.1.4.11]
* PLCB2 (107314230): 1-phosphatidylinositol 4,5-bisphosphate phosphodiesterase beta-2 isoform X2 [K05858; EC 3.1.4.11]
* PRKCA (107322193): protein kinase C alpha type isoform X1 [K02677; EC 2.7.11.13]
* PPP1R1A (107325732): protein phosphatase 1 regulatory subunit 1A [K08050]
* MAPK1 (107321038): mitogen-activated protein kinase 1 [K04371; EC 2.7.11.24]
* RPS6KA5 (107315199): ribosomal protein S6 kinase alpha-5 isoform X1 [K04445; EC 2.7.11.1]
* CREB1 (107316551): cyclic AMP-responsive element-binding protein 1 isoform X1 [K05870]
* ATF2 (107316660): cyclic AMP-dependent transcription factor ATF-2 isoform X1 [K04450]
* ATF4 (107312723): cyclic AMP-dependent transcription factor ATF-4 [K04374]
* CREB3L2 (107315837): cyclic AMP-responsive element-binding protein 3-like protein 2 isoform X1 [K09048]
* CREB3L1 (107314830): cyclic AMP-responsive element-binding protein 3-like protein 1 isoform X1 [K09048]
* CREB3L3 (107325596): LOW QUALITY PROTEIN: cyclic AMP-responsive element-binding protein 3-like protein 3 [K09048]
* CREB3 (107305791): cyclic AMP-responsive element-binding protein 3 [K09048]
* CREB5 (107309226): cyclic AMP-responsive element-binding protein 5 isoform X1 [K09047]
* CREM (107308914): cAMP-responsive element modulator isoform X1 [K09052]
* BCL2 (107309650): apoptosis regulator Bcl-2 [K02161]
* RAPGEF3 (107325717): LOW QUALITY PROTEIN: rap guanine nucleotide exchange factor 3 [K08014]
* RAPGEF4 (107316695): rap guanine nucleotide exchange factor 4 isoform X1 [K04351]
* MAPK11 (107308592): mitogen-activated protein kinase 11 isoform X1 [K04441; EC 2.7.11.24]
* MAPK12 (107308531): mitogen-activated protein kinase 12-like [K04441; EC 2.7.11.24]
* MAPK13 (107324607): mitogen-activated protein kinase 13 isoform X1 [K04441; EC 2.7.11.24]
* MAPK14 (107324616): mitogen-activated protein kinase 14 [K04441; EC 2.7.11.24]
* GNAI1 (107320948): guanine nucleotide-binding protein G(i) subunit alpha-1 [K04630]
* GNAI2 (107319651): guanine nucleotide-binding protein G(i) subunit alpha-2 [K04630]
* GNAI3 (107324730): guanine nucleotide-binding protein G(i) subunit alpha [K04630]
* PIK3CG (107306688): phosphatidylinositol 4,5-bisphosphate 3-kinase catalytic subunit gamma isoform isoform X2 [K21289; EC 2.7.1.153]
* PIK3R5 (107322275): phosphoinositide 3-kinase regulatory subunit 5 isoform X1 [K21290]
* PIK3R6 (107322277): phosphoinositide 3-kinase regulatory subunit 6 [K21290]
* 107307290: RAC-beta serine/threonine-protein kinase-like [K04456; EC 2.7.11.1]
* AKT1 (107315293): RAC-alpha serine/threonine-protein kinase [K04456; EC 2.7.11.1]
* AKT3 (107311258): RAC-gamma serine/threonine-protein kinase isoform X1 [K04456; EC 2.7.11.1]

The pathway described above: Adrenergic signaling in cardiomyocytes - Coturnix japonica (Japanese quail)
KEGG pathway cjo04261
Class: Organismal Systems > Circulatory system
